MapMan bin: Carbohydrate metabolism > sucrose metabolism > degradation > invertase activities
Species: Schrenkiella parvula
Database: MapMan bin assignment (PLAZA 5.0)
Identifier: 3.1.4.1
Parent bin: Carbohydrate metabolism > sucrose metabolism > degradation
Child terms with annotated genes: Carbohydrate metabolism > sucrose metabolism > degradation > invertase activities > acid beta-fructofuranosidase (CWIN) (5); Carbohydrate metabolism > sucrose metabolism > degradation > invertase activities > acid beta-fructofuranosidase (VIN) (2); Carbohydrate metabolism > sucrose metabolism > degradation > invertase activities > alkaline sucrose-specific invertase (CIN) (9)

Carbohydrate metabolism > sucrose metabolism > degradation > invertase activities > acid beta-fructofuranosidase (CWIN) (5):
- Sp1g40780
- Sp3g12000
- Sp3g12010
- Sp4g18410
- Sp5g09700

Carbohydrate metabolism > sucrose metabolism > degradation > invertase activities > acid beta-fructofuranosidase (VIN) (2):
Sp1g10850, Sp2g01990

Carbohydrate metabolism > sucrose metabolism > degradation > invertase activities > alkaline sucrose-specific invertase (CIN) (9):
Sp5g27070, Sp7g32630, Sp6g22750, Sp2g06210, Sp1g20160, Sp6g08130, Sp3g05450, Sp1g30310, Sp3g04680
